# Benzoate degradation - Flavonifractor plautii
KEGG pathway fpla00362
Organism: Flavonifractor plautii (Prokaryotes > Bacteria > Clostridia > Flavonifractor)
Genes are placed on KEGG's reference pathway by orthology. The organism may not use every step.
Class: Metabolism > Xenobiotics biodegradation and metabolism

Reactions:
* 2-Hydroxy-2,4-pentadienoate => 4-Hydroxy-2-oxopentanoate. 2-Hydroxy-2,4-pentadienoate + H2O <=> 4-Hydroxy-2-oxopentanoate (R02601, EC 4.2.1.80). Catalysed by 2-keto-4-pentenoate hydratase: A4U99_15560.
* 4-Hydroxy-2-oxopentanoate => Acetaldehyde + Pyruvate. Acetaldehyde + Pyruvate <=> 4-Hydroxy-2-oxopentanoate (R00750, EC 4.1.3.39). Catalysed by 4-hydroxy 2-oxovalerate aldolase: A4U99_15550.
* Acetaldehyde <=> Acetyl-CoA. Acetaldehyde + CoA + NAD+ <=> Acetyl-CoA + NADH + H+ (R00228, EC 1.2.1.10). Catalysed by acetaldehyde dehydrogenase: A4U99_15555.
* 3-Oxoadipyl-CoA => Succinyl-CoA + Acetyl-CoA. Succinyl-CoA + Acetyl-CoA <=> CoA + 3-Oxoadipyl-CoA (R00829, EC 2.3.1.16). Catalysed by acetyl-CoA acyltransferase: A4U99_02435, A4U99_00555, A4U99_13610.
* 2-Carboxy-2,5-dihydro-5-oxofuran-2-acetate <=> 2-Oxo-2,3-dihydrofuran-5-acetate. 2-Carboxy-2,5-dihydro-5-oxofuran-2-acetate <=> 2-Oxo-2,3-dihydrofuran-5-acetate + CO2 (R03470, EC 4.1.1.44). Catalysed by 4-carboxymuconolactone decarboxylase: A4U99_11795.
* 3-Oxopimeloyl-CoA => Glutaryl-CoA. 3-Oxopimeloyl-CoA + CoA <=> Glutaryl-CoA + Acetyl-CoA (R05586, EC 2.3.1.16). Catalysed by acetyl-CoA acyltransferase: A4U99_02435, A4U99_00555, A4U99_13610.
* (S)-3-Hydroxybutanoyl-CoA => Acetoacetyl-CoA. (S)-3-Hydroxybutanoyl-CoA + NADP+ <=> Acetoacetyl-CoA + NADPH + H+ (R01976, EC 1.1.1.157). Catalysed by 3-hydroxybutyryl-CoA dehydrogenase: A4U99_13605, A4U99_15050, A4U99_15500, A4U99_06995, A4U99_15870.
* Acetoacetyl-CoA => Acetyl-CoA. 2 Acetyl-CoA <=> CoA + Acetoacetyl-CoA (R00238, EC 2.3.1.16, 2.3.1.9). Catalysed by acetyl-CoA C-acetyltransferase: A4U99_13610, A4U99_00290, A4U99_00665, A4U99_15895; acetyl-CoA acyltransferase: A4U99_02435, A4U99_00555, A4U99_13610.
* Glutaconyl-1-CoA => Crotonoyl-CoA. Glutaconyl-1-CoA <=> Crotonoyl-CoA + CO2 (R03028, EC 1.3.8.6, 7.2.4.5). Catalysed by carboxybiotin decarboxylase: A4U99_07500.
